Phospholipid metabolism in Leucobacter aridicollis

Class: Lipid metabolism. Proteins placed by automatic annotation (unreviewed entries).

Other members. Genes: BJ960_002129 (A0A852RD62)
